Organism: Cerasicoccus arenae. Proteins placed by automatic annotation (unreviewed entries).

Sub-pathway: 2-oxobutanoate from L-threonine
Step 1 of 1: threonine ammonia-lyase (EC 4.3.1.19). Genes: ilvA (GCM10007047_20730, A0A8J3DIN0)
  L-threonine = 2-oxobutanoate + NH4(+) [RHEA:22108]

Sub-pathway: 2-oxobutanoate from pyruvate
Step 1 of 3: (R)-citramalate synthase (EC 2.3.3.21). Genes: GCM10007047_13990 (A0A8J3D9N4)
  pyruvate + acetyl-CoA + H2O = (3R)-citramalate + CoA + H(+) [RHEA:19045]

Sub-pathway: L-isoleucine from 2-oxobutanoate
Step 1 of 4: acetolactate synthase (EC 2.2.1.6). Genes: ilvN (GCM10007047_25470, A0A8J3GEX7), GCM10007047_26060 (A0A8J3GFP9)
  2 pyruvate + H(+) = (2S)-2-acetolactate + CO2 [RHEA:25249]
Step 2 of 4: ketol-acid reductoisomerase (NADP(+)) (EC 1.1.1.86); ketol-acid reductoisomerase [NAD(P)(+)] (EC 1.1.1.383). Genes: ilvC1 (GCM10007047_25460, A0A8J3GFM7)
  (2R)-2,3-dihydroxy-3-methylbutanoate + NADP(+) = (2S)-2-acetolactate + NADPH + H(+) [RHEA:22068]
  (2R,3R)-2,3-dihydroxy-3-methylpentanoate + NADP(+) = (S)-2-ethyl-2-hydroxy-3-oxobutanoate + NADPH + H(+) [RHEA:13493]
Step 3 of 4: dihydroxy-acid dehydratase (EC 4.2.1.9). Genes: ilvD (GCM10007047_01010, A0A8J3GDA5)
  (2R)-2,3-dihydroxy-3-methylbutanoate = 3-methyl-2-oxobutanoate + H2O [RHEA:24809]
  (2R,3R)-2,3-dihydroxy-3-methylpentanoate = (S)-3-methyl-2-oxopentanoate + H2O [RHEA:27694]
Step 4 of 4: branched-chain-amino-acid transaminase (EC 2.6.1.42). Genes: ilvE (GCM10007047_15470, A0A8J3DBR6)
  L-isoleucine + 2-oxoglutarate = (S)-3-methyl-2-oxopentanoate + L-glutamate [RHEA:24801]
  L-valine + 2-oxoglutarate = 3-methyl-2-oxobutanoate + L-glutamate [RHEA:24813]
  L-leucine + 2-oxoglutarate = 4-methyl-2-oxopentanoate + L-glutamate [RHEA:18321]

Pathway: L-isoleucine biosynthesis (amino-acid biosynthesis) in Cerasicoccus arenae.
